Organism: Homo sapiens

Predicted complexes listed under this subunit:
- MYH6, [this subunit] [hu.MAP2]
- MYH3, [this subunit] [hu.MAP3]
- SSX4, [this subunit] [hu.MAP3]
- MYH6, ARNT, [this subunit] [hu.MAP2]
- ARNT, [this subunit], NPAS1 [hu.MAP2]
- MYH3, [this subunit], KRT40, MYH4 [hu.MAP2]
- SSX4, ARNT, SIM1, SIM2, [this subunit], NPAS3, ARNT2 [hu.MAP3]
- TNNC2, MYL1, TPM2, MYH3, MYH6, TNNI1, ARNT, [this subunit], NPAS1 [hu.MAP2]

Subunit: HIF1A